Corynebacterium-Pseudopelargi (paromita98/RECONSTRUCTION-OF-GENOME-SCALE-METABOLIC-MODEL): 2-nitrotoluene degradation
Organism: Corynebacterium pseudopelargi
6 reactions.

1. Catechol:oxygen 2,3-oxidoreductase(decyclizing), EC 1.13.11.2
   O2 + Catechol → H+ + 2-Hydroxymuconic semialdehyde  (cytosol)

2. 3-Methylcatechol:oxygen 2,3-oxidoreductase(decyclizing), EC 1.13.11.2
   O2 + 3-Methylcatechol → H+ + 2-Hydroxy-6-oxo-hept-2,4-dienoate  (cytosol)

3. 4-Methylcatechol:oxygen 2,3-oxidoreductase(decyclizing), EC 1.13.11.2
   O2 + 4-Methylcatechol → H+ + 2-Hydroxy-5-methyl-cis,cis-muconic semialdehyde  (cytosol)

4. rxn03704, EC 1.13.11.2
   O2 + 3-Vinylcatechol → H+ + 2-Hydroxy-6-oxoocta-2,4,7-trienoate  (cytosol)

5. rxn03706, EC 1.13.11.2
   O2 + 4-Chlorocatechol → H+ + 5-Chloro-2-hydroxymuconic semialdehyde  (cytosol)

6. 2,3-dihydroxybenzenesulfonate 2,3-dioxygenase, EC 1.13.11.2
   H2O + O2 + 3-Sulfocatechol → 2 H+ + Sulfite + 2-Hydroxymuconate  (cytosol)